LOC105058788 targets (part 1 of 2)
Elaeis guineensis, PlantRegMap

Product: LOB domain-containing protein 25
Method: promoter scan with the factor's binding motif, no further support

Genes with the motif in their promoter (3960):
LOC105031940, LOC105031976, LOC105031986, LOC105031992, LOC105032004, LOC105032007, LOC105032009, LOC105032017, LOC105032027, LOC105032042, LOC105032047, LOC105032051, LOC105032058, LOC105032060, LOC105032067, LOC105032069, LOC105032074, LOC105032113, LOC105032124, LOC105032129, LOC105032138, LOC105032147, LOC105032156, LOC105032159, LOC105032179,
LOC105032187, LOC105032189, LOC105032199, LOC105032200, LOC105032212, LOC105032218, LOC105032219, LOC105032220, LOC105032224, LOC105032230, LOC105032233, LOC105032236, LOC105032238, LOC105032242, LOC105032254, LOC105032265, LOC105032267, LOC105032270, LOC105032288, LOC105032313, LOC105032322, LOC105032327, LOC105032333, LOC105032334, LOC105032340,
LOC105032349, LOC105032352, LOC105032383, LOC105032387, LOC105032389, LOC105032390, LOC105032397, LOC105032413, LOC105032431, LOC105032435, LOC105032442, LOC105032449, LOC105032462, LOC105032474, LOC105032475, LOC105032477, LOC105032484, LOC105032495, LOC105032503, LOC105032504, LOC105032505, LOC105032507, LOC105032514, LOC105032515, LOC105032526,
LOC105032529, LOC105032536, LOC105032540, LOC105032546, LOC105032549, LOC105032559, LOC105032564, LOC105032565, LOC105032574, LOC105032575, LOC105032580, LOC105032581, LOC105032582, LOC105032597, LOC105032603, LOC105032607, LOC105032612, LOC105032626, LOC105032632, LOC105032643, LOC105032650, LOC105032656, LOC105032657, LOC105032670, LOC105032680,
LOC105032697, LOC105032703, LOC105032705, LOC105032710, LOC105032712, LOC105032716, LOC105032726, LOC105032734, LOC105032745, LOC105032751, LOC105032764, LOC105032766, LOC105032778, LOC105032790, LOC105032792, LOC105032794, LOC105032795, LOC105032796, LOC105032800, LOC105032809, LOC105032818, LOC105032821, LOC105032822, LOC105032824, LOC105032825,
LOC105032830, LOC105032833, LOC105032839, LOC105032843, LOC105032844, LOC105032845, LOC105032847, LOC105032862, LOC105032864, LOC105032869, LOC105032870, LOC105032887, LOC105032890, LOC105032898, LOC105032900, LOC105032901, LOC105032906, LOC105032913, LOC105032916, LOC105032920, LOC105032921, LOC105032923, LOC105032953, LOC105032960, LOC105032966,
LOC105032976, LOC105032978, LOC105032980, LOC105032981, LOC105032983, LOC105032985, LOC105032996, LOC105032999, LOC105033005, LOC105033021, LOC105033022, LOC105033031, LOC105033036, LOC105033041, LOC105033044, LOC105033046, LOC105033048, LOC105033056, LOC105033076, LOC105033083, LOC105033087, LOC105033091, LOC105033115, LOC105033116, LOC105033117,
LOC105033119, LOC105033125, LOC105033126, LOC105033140, LOC105033144, LOC105033155, LOC105033162, LOC105033163, LOC105033165, LOC105033166, LOC105033171, LOC105033176, LOC105033178, LOC105033187, LOC105033203, LOC105033213, LOC105033220, LOC105033224, LOC105033226, LOC105033239, LOC105033241, LOC105033242, LOC105033246, LOC105033248, LOC105033255,
LOC105033260, LOC105033274, LOC105033276, LOC105033286, LOC105033287, LOC105033288, LOC105033296, LOC105033297, LOC105033299, LOC105033300, LOC105033325, LOC105033336, LOC105033338, LOC105033353, LOC105033356, LOC105033358, LOC105033360, LOC105033361, LOC105033362, LOC105033368, LOC105033379, LOC105033380, LOC105033392, LOC105033394, LOC105033397,
LOC105033400, LOC105033406, LOC105033413, LOC105033419, LOC105033421, LOC105033422, LOC105033424, LOC105033426, LOC105033434, LOC105033455, LOC105033458, LOC105033468, LOC105033469, LOC105033477, LOC105033478, LOC105033486, LOC105033501, LOC105033502, LOC105033510, LOC105033520, LOC105033524, LOC105033542, LOC105033543, LOC105033573, LOC105033578,
LOC105033581, LOC105033587, LOC105033589, LOC105033591, LOC105033600, LOC105033606, LOC105033608, LOC105033609, LOC105033616, LOC105033634, LOC105033645, LOC105033678, LOC105033680, LOC105033697, LOC105033703, LOC105033736, LOC105033746, LOC105033757, LOC105033758, LOC105033764, LOC105033775, LOC105033777, LOC105033796, LOC105033802, LOC105033815,
LOC105033819, LOC105033823, LOC105033840, LOC105033868, LOC105033870, LOC105033871, LOC105033872, LOC105033879, LOC105033897, LOC105033905, LOC105033906, LOC105033949, LOC105033955, LOC105033978, LOC105033982, LOC105033983, LOC105033984, LOC105033985, LOC105033995, LOC105033998, LOC105034001, LOC105034005, LOC105034018, LOC105034027, LOC105034029,
LOC105034043, LOC105034048, LOC105034051, LOC105034055, LOC105034063, LOC105034065, LOC105034068, LOC105034072, LOC105034082, LOC105034085, LOC105034090, LOC105034091, LOC105034099, LOC105034101, LOC105034115, LOC105034122, LOC105034136, LOC105034141, LOC105034146, LOC105034176, LOC105034183, LOC105034209, LOC105034212, LOC105034220, LOC105034226,
LOC105034227, LOC105034231, LOC105034236, LOC105034246, LOC105034268, LOC105034280, LOC105034283, LOC105034285, LOC105034288, LOC105034308, LOC105034309, LOC105034312, LOC105034316, LOC105034320, LOC105034333, LOC105034342, LOC105034343, LOC105034399, LOC105034402, LOC105034405, LOC105034410, LOC105034418, LOC105034425, LOC105034430, LOC105034448,
LOC105034450, LOC105034452, LOC105034454, LOC105034480, LOC105034488, LOC105034493, LOC105034503, LOC105034509, LOC105034511, LOC105034526, LOC105034527, LOC105034535, LOC105034537, LOC105034546, LOC105034547, LOC105034549, LOC105034558, LOC105034566, LOC105034568, LOC105034570, LOC105034593, LOC105034602, LOC105034617, LOC105034641, LOC105034642,
LOC105034644, LOC105034651, LOC105034656, LOC105034664, LOC105034669, LOC105034670, LOC105034680, LOC105034690, LOC105034695, LOC105034696, LOC105034699, LOC105034704, LOC105034712, LOC105034715, LOC105034719, LOC105034721, LOC105034727, LOC105034733, LOC105034735, LOC105034739, LOC105034747, LOC105034771, LOC105034777, LOC105034786, LOC105034825,
LOC105034829, LOC105034831, LOC105034832, LOC105034838, LOC105034860, LOC105034873, LOC105034879, LOC105034881, LOC105034882, LOC105034891, LOC105034895, LOC105034899, LOC105034901, LOC105034903, LOC105034910, LOC105034920, LOC105034921, LOC105034923, LOC105034928, LOC105034929, LOC105034949, LOC105034950, LOC105034954, LOC105034972, LOC105034977,
LOC105035008, LOC105035026, LOC105035036, LOC105035061, LOC105035062, LOC105035063, LOC105035066, LOC105035070, LOC105035073, LOC105035078, LOC105035085, LOC105035101, LOC105035106, LOC105035114, LOC105035116, LOC105035117, LOC105035122, LOC105035131, LOC105035141, LOC105035154, LOC105035161, LOC105035167, LOC105035174, LOC105035186, LOC105035191,
LOC105035192, LOC105035198, LOC105035207, LOC105035211, LOC105035220, LOC105035237, LOC105035241, LOC105035242, LOC105035256, LOC105035259, LOC105035261, LOC105035271, LOC105035272, LOC105035276, LOC105035278, LOC105035301, LOC105035304, LOC105035308, LOC105035310, LOC105035320, LOC105035327, LOC105035329, LOC105035334, LOC105035340, LOC105035371,
LOC105035374, LOC105035380, LOC105035388, LOC105035393, LOC105035394, LOC105035409, LOC105035415, LOC105035426, LOC105035429, LOC105035436, LOC105035445, LOC105035450, LOC105035454, LOC105035459, LOC105035485, LOC105035490, LOC105035500, LOC105035505, LOC105035509, LOC105035522, LOC105035531, LOC105035553, LOC105035555, LOC105035570, LOC105035573,
LOC105035578, LOC105035581, LOC105035591, LOC105035592, LOC105035596, LOC105035598, LOC105035632, LOC105035648, LOC105035650, LOC105035660, LOC105035661, LOC105035673, LOC105035677, LOC105035691, LOC105035707, LOC105035710, LOC105035722, LOC105035730, LOC105035743, LOC105035748, LOC105035754, LOC105035757, LOC105035769, LOC105035771, LOC105035772,
LOC105035775, LOC105035799, LOC105035815, LOC105035816, LOC105035817, LOC105035820, LOC105035829, LOC105035842, LOC105035843, LOC105035849, LOC105035850, LOC105035854, LOC105035892, LOC105035893, LOC105035906, LOC105035917, LOC105035925, LOC105035940, LOC105035943, LOC105035950, LOC105035951, LOC105035976, LOC105035982, LOC105035983, LOC105035991,
LOC105036000, LOC105036011, LOC105036020, LOC105036023, LOC105036032, LOC105036041, LOC105036042, LOC105036051, LOC105036072, LOC105036073, LOC105036074, LOC105036095, LOC105036099, LOC105036111, LOC105036116, LOC105036125, LOC105036127, LOC105036138, LOC105036193, LOC105036211, LOC105036212, LOC105036215, LOC105036222, LOC105036248, LOC105036255,
LOC105036260, LOC105036279, LOC105036296, LOC105036303, LOC105036328, LOC105036337, LOC105036341, LOC105036345, LOC105036348, LOC105036354, LOC105036359, LOC105036360, LOC105036367, LOC105036371, LOC105036416, LOC105036417, LOC105036424, LOC105036430, LOC105036431, LOC105036436, LOC105036452, LOC105036467, LOC105036472, LOC105036483, LOC105036514,
LOC105036518, LOC105036540, LOC105036550, LOC105036551, LOC105036567, LOC105036578, LOC105036626, LOC105036652, LOC105036659, LOC105036674, LOC105036683, LOC105036685, LOC105036695, LOC105036705, LOC105036734, LOC105036736, LOC105036766, LOC105036824, LOC105036845, LOC105036850, LOC105036854, LOC105036862, LOC105036877, LOC105036886, LOC105036897,
LOC105036900, LOC105036901, LOC105036905, LOC105036913, LOC105036914, LOC105036921, LOC105036942, LOC105036962, LOC105036968, LOC105036993, LOC105036999, LOC105037012, LOC105037017, LOC105037034, LOC105037046, LOC105037047, LOC105037057, LOC105037059, LOC105037064, LOC105037068, LOC105037076, LOC105037083, LOC105037084, LOC105037092, LOC105037107,
LOC105037120, LOC105037126, LOC105037140, LOC105037142, LOC105037167, LOC105037169, LOC105037175, LOC105037179, LOC105037181, LOC105037183, LOC105037192, LOC105037205, LOC105037209, LOC105037214, LOC105037221, LOC105037223, LOC105037224, LOC105037227, LOC105037234, LOC105037257, LOC105037260, LOC105037263, LOC105037280, LOC105037283, LOC105037287,
LOC105037289, LOC105037308, LOC105037311, LOC105037314, LOC105037332, LOC105037341, LOC105037368, LOC105037373, LOC105037379, LOC105037380, LOC105037382, LOC105037383, LOC105037384, LOC105037389, LOC105037390, LOC105037418, LOC105037421, LOC105037422, LOC105037436, LOC105037440, LOC105037442, LOC105037449, LOC105037450, LOC105037451, LOC105037457,
LOC105037480, LOC105037482, LOC105037490, LOC105037493, LOC105037499, LOC105037518, LOC105037520, LOC105037525, LOC105037526, LOC105037531, LOC105037532, LOC105037545, LOC105037558, LOC105037564, LOC105037566, LOC105037572, LOC105037573, LOC105037575, LOC105037580, LOC105037590, LOC105037628, LOC105037631, LOC105037638, LOC105037640, LOC105037641,
LOC105037642, LOC105037652, LOC105037672, LOC105037691, LOC105037703, LOC105037704, LOC105037707, LOC105037709, LOC105037710, LOC105037711, LOC105037719, LOC105037721, LOC105037732, LOC105037743, LOC105037747, LOC105037755, LOC105037757, LOC105037759, LOC105037762, LOC105037765, LOC105037767, LOC105037780, LOC105037791, LOC105037794, LOC105037800,
LOC105037808, LOC105037813, LOC105037819, LOC105037821, LOC105037838, LOC105037842, LOC105037863, LOC105037869, LOC105037877, LOC105037894, LOC105037909, LOC105037910, LOC105037922, LOC105037925, LOC105037926, LOC105037950, LOC105037954, LOC105037965, LOC105037966, LOC105037970, LOC105037977, LOC105037982, LOC105038002, LOC105038005, LOC105038010,
LOC105038011, LOC105038016, LOC105038026, LOC105038054, LOC105038069, LOC105038083, LOC105038084, LOC105038086, LOC105038141, LOC105038149, LOC105038150, LOC105038160, LOC105038169, LOC105038174, LOC105038181, LOC105038185, LOC105038194, LOC105038196, LOC105038197, LOC105038220, LOC105038221, LOC105038230, LOC105038234, LOC105038240, LOC105038252,
LOC105038256, LOC105038264, LOC105038280, LOC105038282, LOC105038292, LOC105038293, LOC105038300, LOC105038307, LOC105038313, LOC105038318, LOC105038320, LOC105038327, LOC105038328, LOC105038329, LOC105038330, LOC105038338, LOC105038341, LOC105038351, LOC105038368, LOC105038378, LOC105038401, LOC105038410, LOC105038413, LOC105038420, LOC105038421,
LOC105038438, LOC105038463, LOC105038472, LOC105038483, LOC105038488, LOC105038489, LOC105038501, LOC105038503, LOC105038511, LOC105038519, LOC105038521, LOC105038525, LOC105038529, LOC105038531, LOC105038548, LOC105038583, LOC105038589, LOC105038598, LOC105038605, LOC105038633, LOC105038649, LOC105038657, LOC105038659, LOC105038670, LOC105038671,
LOC105038678, LOC105038688, LOC105038712, LOC105038731, LOC105038735, LOC105038744, LOC105038752, LOC105038753, LOC105038757, LOC105038763, LOC105038768, LOC105038795, LOC105038802, LOC105038806, LOC105038815, LOC105038826, LOC105038829, LOC105038846, LOC105038847, LOC105038848, LOC105038850, LOC105038861, LOC105038865, LOC105038866, LOC105038876,
LOC105038884, LOC105038889, LOC105038896, LOC105038903, LOC105038913, LOC105038918, LOC105038924, LOC105038930, LOC105038931, LOC105038942, LOC105038970, LOC105038981, LOC105038989, LOC105038994, LOC105038995, LOC105038999, LOC105039001, LOC105039010, LOC105039021, LOC105039032, LOC105039033, LOC105039038, LOC105039069, LOC105039070, LOC105039071,
LOC105039073, LOC105039076, LOC105039097, LOC105039115, LOC105039117, LOC105039122, LOC105039134, LOC105039137, LOC105039157, LOC105039167, LOC105039185, LOC105039187, LOC105039202, LOC105039210, LOC105039230, LOC105039236, LOC105039240, LOC105039254, LOC105039259, LOC105039263, LOC105039264, LOC105039266, LOC105039267, LOC105039269, LOC105039271,
LOC105039285, LOC105039291, LOC105039294, LOC105039295, LOC105039296, LOC105039298, LOC105039317, LOC105039318, LOC105039324, LOC105039334, LOC105039335, LOC105039347, LOC105039362, LOC105039365, LOC105039367, LOC105039368, LOC105039383, LOC105039384, LOC105039385, LOC105039388, LOC105039393, LOC105039396, LOC105039402, LOC105039415, LOC105039424,
LOC105039429, LOC105039432, LOC105039440, LOC105039443, LOC105039452, LOC105039471, LOC105039489, LOC105039492, LOC105039526, LOC105039534, LOC105039535, LOC105039569, LOC105039578, LOC105039594, LOC105039596, LOC105039602, LOC105039611, LOC105039612, LOC105039650, LOC105039655, LOC105039659, LOC105039663, LOC105039672, LOC105039681, LOC105039684,
LOC105039687, LOC105039691, LOC105039696, LOC105039699, LOC105039701, LOC105039702, LOC105039703, LOC105039711, LOC105039719, LOC105039722, LOC105039724, LOC105039725, LOC105039735, LOC105039738, LOC105039742, LOC105039748, LOC105039753, LOC105039768, LOC105039772, LOC105039776, LOC105039787, LOC105039788, LOC105039790, LOC105039793, LOC105039797,
LOC105039799, LOC105039800, LOC105039817, LOC105039819, LOC105039820, LOC105039831, LOC105039834, LOC105039837, LOC105039838, LOC105039849, LOC105039861, LOC105039879, LOC105039884, LOC105039888, LOC105039897, LOC105039901, LOC105039913, LOC105039940, LOC105039947, LOC105039950, LOC105039953, LOC105039968, LOC105039969, LOC105039970, LOC105039991,
LOC105039993, LOC105039999, LOC105040000, LOC105040002, LOC105040013, LOC105040016, LOC105040020, LOC105040026, LOC105040031, LOC105040041, LOC105040043, LOC105040044, LOC105040046, LOC105040047, LOC105040049, LOC105040061, LOC105040076, LOC105040077, LOC105040082, LOC105040083, LOC105040088, LOC105040095, LOC105040096, LOC105040106, LOC105040125,
LOC105040133, LOC105040137, LOC105040141, LOC105040155, LOC105040156, LOC105040158, LOC105040166, LOC105040173, LOC105040174, LOC105040176, LOC105040184, LOC105040200, LOC105040206, LOC105040209, LOC105040212, LOC105040213, LOC105040214, LOC105040222, LOC105040236, LOC105040244, LOC105040270, LOC105040300, LOC105040307, LOC105040309, LOC105040311,
LOC105040328, LOC105040359, LOC105040360, LOC105040363, LOC105040365, LOC105040370, LOC105040376, LOC105040379, LOC105040387, LOC105040391, LOC105040401, LOC105040419, LOC105040455, LOC105040467, LOC105040476, LOC105040484, LOC105040493, LOC105040496, LOC105040522, LOC105040524, LOC105040525, LOC105040526, LOC105040527, LOC105040536, LOC105040543,
LOC105040551, LOC105040564, LOC105040565, LOC105040589, LOC105040599, LOC105040600, LOC105040603, LOC105040615, LOC105040628, LOC105040638, LOC105040642, LOC105040651, LOC105040657, LOC105040662, LOC105040669, LOC105040674, LOC105040676, LOC105040700, LOC105040704, LOC105040707, LOC105040713, LOC105040728, LOC105040729, LOC105040740, LOC105040741,
LOC105040743, LOC105040751, LOC105040763, LOC105040769, LOC105040771, LOC105040776, LOC105040781, LOC105040788, LOC105040793, LOC105040800, LOC105040801, LOC105040804, LOC105040811, LOC105040841, LOC105040845, LOC105040853, LOC105040860, LOC105040868, LOC105040877, LOC105040886, LOC105040890, LOC105040892, LOC105040915, LOC105040919, LOC105040923,
LOC105040924, LOC105040927, LOC105040931, LOC105040932, LOC105040934, LOC105040937, LOC105040969, LOC105040971, LOC105040985, LOC105040991, LOC105040993, LOC105040997, LOC105041017, LOC105041025, LOC105041026, LOC105041054, LOC105041057, LOC105041083, LOC105041088, LOC105041092, LOC105041097, LOC105041109, LOC105041112, LOC105041113, LOC105041157,
LOC105041158, LOC105041165, LOC105041180, LOC105041189, LOC105041191, LOC105041202, LOC105041204, LOC105041217, LOC105041221, LOC105041233, LOC105041239, LOC105041253, LOC105041256, LOC105041267, LOC105041269, LOC105041271, LOC105041272, LOC105041281, LOC105041284, LOC105041285, LOC105041294, LOC105041298, LOC105041300, LOC105041317, LOC105041325,
LOC105041333, LOC105041334, LOC105041342, LOC105041378, LOC105041381, LOC105041383, LOC105041385, LOC105041392, LOC105041394, LOC105041406, LOC105041407, LOC105041411, LOC105041412, LOC105041423, LOC105041438, LOC105041440, LOC105041449, LOC105041450, LOC105041457, LOC105041463, LOC105041467, LOC105041468, LOC105041473, LOC105041484, LOC105041487,
LOC105041494, LOC105041495, LOC105041501, LOC105041504, LOC105041516, LOC105041517, LOC105041519, LOC105041524, LOC105041529, LOC105041530, LOC105041537, LOC105041544, LOC105041546, LOC105041551, LOC105041555, LOC105041575, LOC105041576, LOC105041590, LOC105041592, LOC105041595, LOC105041596, LOC105041617, LOC105041623, LOC105041658, LOC105041659,
LOC105041664, LOC105041665, LOC105041675, LOC105041701, LOC105041705, LOC105041707, LOC105041714, LOC105041718, LOC105041728, LOC105041730, LOC105041734, LOC105041755, LOC105041756, LOC105041767, LOC105041769, LOC105041787, LOC105041788, LOC105041791, LOC105041792, LOC105041796, LOC105041798, LOC105041799, LOC105041806, LOC105041825, LOC105041832,
LOC105041837, LOC105041838, LOC105041850, LOC105041855, LOC105041858, LOC105041860, LOC105041865, LOC105041902, LOC105041911, LOC105041919, LOC105041923, LOC105041932, LOC105041934, LOC105041943, LOC105041953, LOC105041955, LOC105041956, LOC105041972, LOC105041984, LOC105041993, LOC105041994, LOC105041996, LOC105042001, LOC105042005, LOC105042006,
LOC105042022, LOC105042031, LOC105042038, LOC105042046, LOC105042048, LOC105042072, LOC105042080, LOC105042093, LOC105042095, LOC105042112, LOC105042114, LOC105042128, LOC105042132, LOC105042135, LOC105042145, LOC105042153, LOC105042154, LOC105042157, LOC105042160, LOC105042165, LOC105042174, LOC105042176, LOC105042177, LOC105042189, LOC105042192,
LOC105042201, LOC105042203, LOC105042210, LOC105042214, LOC105042220, LOC105042221, LOC105042222, LOC105042225, LOC105042228, LOC105042232, LOC105042236, LOC105042250, LOC105042256, LOC105042257, LOC105042274, LOC105042277, LOC105042283, LOC105042297, LOC105042298, LOC105042300, LOC105042315, LOC105042332, LOC105042337, LOC105042360, LOC105042381,
LOC105042387, LOC105042393, LOC105042395, LOC105042397, LOC105042398, LOC105042399, LOC105042403, LOC105042412, LOC105042431, LOC105042442, LOC105042447, LOC105042453, LOC105042457, LOC105042471, LOC105042474, LOC105042482, LOC105042486, LOC105042488, LOC105042489, LOC105042509, LOC105042512, LOC105042514, LOC105042524, LOC105042528, LOC105042538,
LOC105042542, LOC105042543, LOC105042555, LOC105042566, LOC105042585, LOC105042591, LOC105042592, LOC105042603, LOC105042604, LOC105042618, LOC105042623, LOC105042638, LOC105042641, LOC105042670, LOC105042698, LOC105042704, LOC105042706, LOC105042721, LOC105042726, LOC105042757, LOC105042762, LOC105042766, LOC105042809, LOC105042812, LOC105042856,
LOC105042860, LOC105042862, LOC105042871, LOC105042880, LOC105042882, LOC105042889, LOC105042893, LOC105042904, LOC105042908, LOC105042915, LOC105042917, LOC105042923, LOC105042933, LOC105042943, LOC105042949, LOC105042950, LOC105042951, LOC105042961, LOC105042967, LOC105042968, LOC105042976, LOC105042984, LOC105042986, LOC105042987, LOC105042993,
LOC105042996, LOC105043014, LOC105043027, LOC105043055, LOC105043059, LOC105043064, LOC105043073, LOC105043077, LOC105043114, LOC105043123, LOC105043126, LOC105043138, LOC105043142, LOC105043160, LOC105043162, LOC105043170, LOC105043185, LOC105043200, LOC105043201, LOC105043209, LOC105043220, LOC105043226, LOC105043233, LOC105043236, LOC105043239,
LOC105043243, LOC105043244, LOC105043250, LOC105043252, LOC105043259, LOC105043265, LOC105043274, LOC105043279, LOC105043281, LOC105043285, LOC105043290, LOC105043296, LOC105043302, LOC105043303, LOC105043322, LOC105043329, LOC105043334, LOC105043337, LOC105043339, LOC105043341, LOC105043350, LOC105043357, LOC105043362, LOC105043366, LOC105043385,
LOC105043389, LOC105043390, LOC105043400, LOC105043409, LOC105043411, LOC105043412, LOC105043417, LOC105043418, LOC105043424, LOC105043451, LOC105043453, LOC105043469, LOC105043472, LOC105043478, LOC105043497, LOC105043517, LOC105043530, LOC105043540, LOC105043541, LOC105043561, LOC105043571, LOC105043573, LOC105043574, LOC105043623, LOC105043649,
LOC105043657, LOC105043666, LOC105043669, LOC105043674, LOC105043703, LOC105043704, LOC105043713, LOC105043721, LOC105043728, LOC105043735, LOC105043750, LOC105043755, LOC105043767, LOC105043774, LOC105043787, LOC105043788, LOC105043802, LOC105043803, LOC105043810, LOC105043811, LOC105043820, LOC105043824, LOC105043848, LOC105043850, LOC105043858,
LOC105043866, LOC105043883, LOC105043888, LOC105043894, LOC105043904, LOC105043918, LOC105043919, LOC105043926, LOC105043932, LOC105043933, LOC105043937, LOC105043942, LOC105043945, LOC105043948, LOC105043968, LOC105043969, LOC105044001, LOC105044004, LOC105044033, LOC105044043, LOC105044051, LOC105044053, LOC105044055, LOC105044080, LOC105044084,
LOC105044087, LOC105044095, LOC105044098, LOC105044109, LOC105044114, LOC105044128, LOC105044140, LOC105044151, LOC105044153, LOC105044177, LOC105044184, LOC105044193, LOC105044197, LOC105044201, LOC105044202, LOC105044216, LOC105044260, LOC105044275, LOC105044277, LOC105044278, LOC105044286, LOC105044287, LOC105044327, LOC105044332, LOC105044342,
LOC105044343, LOC105044356, LOC105044358, LOC105044359, LOC105044363, LOC105044365, LOC105044391, LOC105044392, LOC105044395, LOC105044401, LOC105044403, LOC105044411, LOC105044420, LOC105044432, LOC105044459, LOC105044478, LOC105044481, LOC105044486, LOC105044487, LOC105044500, LOC105044506, LOC105044508, LOC105044528, LOC105044536, LOC105044537,
LOC105044539, LOC105044544, LOC105044559, LOC105044583, LOC105044585, LOC105044586, LOC105044588, LOC105044591, LOC105044594, LOC105044595, LOC105044609, LOC105044611, LOC105044613, LOC105044619, LOC105044630, LOC105044639, LOC105044640, LOC105044641, LOC105044642, LOC105044645, LOC105044646, LOC105044660, LOC105044664, LOC105044671, LOC105044675,
LOC105044677, LOC105044678, LOC105044687, LOC105044690, LOC105044695, LOC105044697, LOC105044704, LOC105044714, LOC105044717, LOC105044757, LOC105044779, LOC105044792, LOC105044795, LOC105044800, LOC105044806, LOC105044810, LOC105044822, LOC105044823, LOC105044866, LOC105044874, LOC105044877, LOC105044885, LOC105044891, LOC105044896, LOC105044900,
LOC105044903, LOC105044946, LOC105044958, LOC105044962, LOC105044966, LOC105044968, LOC105044973, LOC105045004, LOC105045010, LOC105045012, LOC105045020, LOC105045044, LOC105045045, LOC105045049, LOC105045050, LOC105045056, LOC105045069, LOC105045076, LOC105045077, LOC105045078, LOC105045079, LOC105045089, LOC105045101, LOC105045107, LOC105045108,
LOC105045110, LOC105045116, LOC105045126, LOC105045127, LOC105045166, LOC105045169, LOC105045172, LOC105045173, LOC105045191, LOC105045194, LOC105045197, LOC105045204, LOC105045205, LOC105045207, LOC105045212, LOC105045220, LOC105045221, LOC105045223, LOC105045234, LOC105045241, LOC105045247, LOC105045248, LOC105045252, LOC105045254, LOC105045263,
LOC105045296, LOC105045302, LOC105045313, LOC105045336, LOC105045338, LOC105045340, LOC105045353, LOC105045358, LOC105045369, LOC105045378, LOC105045381, LOC105045383, LOC105045389, LOC105045398, LOC105045401, LOC105045402, LOC105045404, LOC105045423, LOC105045433, LOC105045446, LOC105045460, LOC105045466, LOC105045467, LOC105045487, LOC105045489,
LOC105045491, LOC105045493, LOC105045502, LOC105045506, LOC105045507, LOC105045513, LOC105045522, LOC105045526, LOC105045538, LOC105045542, LOC105045548, LOC105045550, LOC105045562, LOC105045564, LOC105045566, LOC105045591, LOC105045598, LOC105045603, LOC105045622, LOC105045624, LOC105045631, LOC105045655, LOC105045659, LOC105045660, LOC105045661,
LOC105045675, LOC105045681, LOC105045683, LOC105045684, LOC105045685, LOC105045686, LOC105045693, LOC105045709, LOC105045749, LOC105045756, LOC105045760, LOC105045771, LOC105045777, LOC105045785, LOC105045789, LOC105045791, LOC105045800, LOC105045821, LOC105045826, LOC105045827, LOC105045835, LOC105045837, LOC105045839, LOC105045840, LOC105045854,
LOC105045856, LOC105045869, LOC105045884, LOC105045893, LOC105045894, LOC105045910, LOC105045913, LOC105045915, LOC105045925, LOC105045957, LOC105045962, LOC105045979, LOC105045989, LOC105045991, LOC105045993, LOC105045996, LOC105046007, LOC105046009, LOC105046010, LOC105046011, LOC105046036, LOC105046039, LOC105046042, LOC105046049, LOC105046069,
LOC105046070, LOC105046092, LOC105046095, LOC105046100, LOC105046103, LOC105046117, LOC105046136, LOC105046138, LOC105046142, LOC105046147, LOC105046157, LOC105046160, LOC105046170, LOC105046175, LOC105046177, LOC105046182, LOC105046189, LOC105046194, LOC105046197, LOC105046198, LOC105046206, LOC105046214, LOC105046216, LOC105046218, LOC105046222,
LOC105046224, LOC105046241, LOC105046243, LOC105046244, LOC105046245, LOC105046246, LOC105046257, LOC105046264, LOC105046281, LOC105046295, LOC105046301, LOC105046312, LOC105046329, LOC105046344, LOC105046357, LOC105046360, LOC105046363, LOC105046369, LOC105046389, LOC105046393, LOC105046398, LOC105046401, LOC105046407, LOC105046413, LOC105046417,
LOC105046418, LOC105046429, LOC105046431, LOC105046444, LOC105046445, LOC105046447, LOC105046450, LOC105046474, LOC105046506, LOC105046509, LOC105046512, LOC105046513, LOC105046522, LOC105046530, LOC105046531, LOC105046539, LOC105046547, LOC105046548, LOC105046554, LOC105046567, LOC105046568, LOC105046571, LOC105046576, LOC105046587, LOC105046606,
LOC105046613, LOC105046614, LOC105046620, LOC105046621, LOC105046622, LOC105046629, LOC105046654, LOC105046655, LOC105046681, LOC105046695, LOC105046708, LOC105046722, LOC105046726, LOC105046729, LOC105046738, LOC105046740, LOC105046745, LOC105046749, LOC105046765, LOC105046775, LOC105046778, LOC105046804, LOC105046812, LOC105046819, LOC105046825,
LOC105046828, LOC105046830, LOC105046833, LOC105046836, LOC105046843, LOC105046853, LOC105046864, LOC105046888, LOC105046891, LOC105046933, LOC105046934, LOC105046936, LOC105046951, LOC105046967, LOC105046969, LOC105046971, LOC105046977, LOC105046978, LOC105046992, LOC105046996, LOC105047002, LOC105047014, LOC105047016, LOC105047017, LOC105047035,
LOC105047045, LOC105047058, LOC105047059, LOC105047068, LOC105047077, LOC105047088, LOC105047096, LOC105047105, LOC105047112, LOC105047118, LOC105047129, LOC105047136, LOC105047142, LOC105047144, LOC105047149, LOC105047160, LOC105047161, LOC105047164, LOC105047166, LOC105047175, LOC105047200, LOC105047203, LOC105047206, LOC105047219, LOC105047220,
LOC105047223, LOC105047228, LOC105047232, LOC105047236, LOC105047238, LOC105047239, LOC105047247, LOC105047256, LOC105047257, LOC105047267, LOC105047277, LOC105047298, LOC105047306, LOC105047317, LOC105047337, LOC105047339, LOC105047341, LOC105047353, LOC105047368, LOC105047380, LOC105047389, LOC105047391, LOC105047405, LOC105047407, LOC105047409,
LOC105047410, LOC105047422, LOC105047430, LOC105047435, LOC105047450, LOC105047451, LOC105047457, LOC105047478, LOC105047490, LOC105047491, LOC105047500, LOC105047513, LOC105047515, LOC105047516, LOC105047519, LOC105047524, LOC105047528, LOC105047535, LOC105047536, LOC105047542, LOC105047548, LOC105047551, LOC105047560, LOC105047569, LOC105047570
